A KEGG organism pathway
Organism: Methanobrevibacter arboriphilus (Prokaryotes > Archaea > Methanobacteriota > Methanobrevibacter)
Genes are placed on KEGG's reference pathway by orthology. The organism may not use every step.
Only part of this genome's gene assignments is listed here.

Reaction sequence 1
1) L-Glutamate => N-Acetyl-L-glutamate. Acetyl-CoA + L-Glutamate <=> CoA + N-Acetyl-L-glutamate (R00259, EC 2.3.1.1). Catalysed by glutamate N-acetyltransferase / amino-acid N-acetyltransferase: MarbSA_20260.
2) N-Acetyl-L-glutamate => N-Acetyl-L-glutamate 5-phosphate. ATP + N-Acetyl-L-glutamate <=> ADP + N-Acetyl-L-glutamate 5-phosphate (R02649, EC 2.7.2.8). Catalysed by acetylglutamate kinase: MarbSA_20280.
3) N-Acetyl-L-glutamate 5-phosphate => N-Acetyl-L-glutamate 5-semialdehyde. N-Acetyl-L-glutamate 5-semialdehyde + Orthophosphate + NADP+ <=> N-Acetyl-L-glutamate 5-phosphate + NADPH + H+ (R03443, EC 1.2.1.38). Catalysed by N-acetyl-gamma-glutamyl-phosphate reductase: MarbSA_18600.
4) N-Acetyl-L-glutamate 5-semialdehyde => N-Acetylornithine. N-Acetylornithine + 2-Oxoglutarate <=> N-Acetyl-L-glutamate 5-semialdehyde + L-Glutamate (R02283, EC 2.6.1.11). Catalysed by acetylornithine/N-succinyldiaminopimelate aminotransferase: MarbSA_13260.
5) N-Acetylornithine <=> L-Ornithine. N-Acetylornithine + L-Glutamate <=> L-Ornithine + N-Acetyl-L-glutamate (R02282, EC 2.3.1.35). Catalysed by glutamate N-acetyltransferase / amino-acid N-acetyltransferase: MarbSA_20260.

Reaction sequence 2
1) Carbamoyl phosphate + L-Ornithine => L-Citrulline. Carbamoyl phosphate + L-Ornithine <=> Orthophosphate + L-Citrulline (R01398, EC 2.1.3.3). Catalysed by ornithine carbamoyltransferase: MarbSA_11800.
2) L-Citrulline + L-Aspartate => N-(L-Arginino)succinate. ATP + L-Citrulline + L-Aspartate <=> AMP + Diphosphate + N-(L-Arginino)succinate (R01954, EC 6.3.4.5). Catalysed by argininosuccinate synthase: MarbSA_13830.
3) N-(L-Arginino)succinate => L-Arginine + Fumarate. N-(L-Arginino)succinate <=> Fumarate + L-Arginine (R01086, EC 4.3.2.1). Catalysed by argininosuccinate lyase: MarbSA_20570.

Reaction sequence 3 (genes listed for only part of it)
1) Ammonia => L-Glutamine. ATP + L-Glutamate + Ammonia <=> ADP + Orthophosphate + L-Glutamine (R00253, EC 6.3.1.2). Catalysed by glutamine synthetase: MarbSA_13730.
2) L-Glutamine => Carbamoyl phosphate. 2 ATP + L-Glutamine + HCO3- + H2O <=> 2 ADP + Orthophosphate + L-Glutamate + Carbamoyl phosphate (R00575, EC 6.3.5.5). Catalysed by carbamoyl-phosphate synthase large subunit: carB (MarbSA_17390); carbamoyl-phosphate synthase small subunit: MarbSA_17380.
3) Carbamoyl phosphate => L-Citrulline. Reaction R01398 (MarbSA_11800), as in step 1 of reaction sequence 2.
4) L-Citrulline => N-(L-Arginino)succinate. Reaction R01954 (MarbSA_13830), as in step 2 of reaction sequence 2.
5) N-(L-Arginino)succinate => L-Arginine. Reaction R01086 (MarbSA_20570), as in step 3 of reaction sequence 2.
6) L-Arginine => CO2 + Ammonia. Reaction R13308.

Further reactions
  L-Glutamate <=> Ammonia. L-Glutamate + NADP+ + H2O <=> 2-Oxoglutarate + Ammonia + NADPH + H+ (R00248, EC 1.4.1.4). Catalysed by glutamate dehydrogenase (NADP+): MarbSA_04290, MarbSA_19130.
  L-Glutamine => Ammonia. L-Glutamine + H2O <=> L-Glutamate + Ammonia (R00256, EC 3.5.1.2, 6.3.5.5). Catalysed by carbamoyl-phosphate synthase large subunit: carB; carbamoyl-phosphate synthase small subunit: MarbSA_17380; phosphoribosylformylglycinamidine synthase subunit PurQ / glutaminase: MarbSA_20050.
  2-Oxoglutarate => L-Glutamate. L-Aspartate + 2-Oxoglutarate <=> Oxaloacetate + L-Glutamate (R00355, EC 2.6.1.1). Catalysed by aspartate aminotransferase: MarbSA_06960.

Name of this pathway: Arginine biosynthesis - Methanobrevibacter arboriphilus
KEGG pathway maro00220
Class: Metabolism > Amino acid metabolism

Modules complete in this genome
  Ornithine biosynthesis, glutamate => ornithine (M00028)
  Arginine biosynthesis, ornithine => arginine (M00844)
